superpathway of phospholipid biosynthesis I (bacteria) in Penicillium fuscoglaucum
Subsystem of Pfuscoglaucum (Penicillium-GEMs), a genome-scale metabolic model of Penicillium fuscoglaucum. It holds 5 reactions and 5 genes.
The model file names no subsystems; reactions are grouped by the subsystem or pathway that their identifiers have in BiGG, VMH, KEGG or MetaCyc, so a group may be only a fragment of its pathway.

1. no name PHOSPHASERDECARB-ENZRXN (PHOSPHASERDECARB-RXN)
   H+ + a 3-O-sn-phosphatidyl-L-serine → CO2 + an L-1-phosphatidylethanolamine  (CCO-CYTOSOL)
   Genes: PfusFM041S058-1g08767 or PfusFM041S089-1g10741

2. no name ENZRXN0-6620 (1-ACYLGLYCEROL-3-P-ACYLTRANSFER-RXN)
   a 1-acyl-sn-glycerol 3-phosphate + an acyl-[acyl-carrier protein] → a holo-[acyl-carrier protein] + a 1,2-diacyl-sn-glycerol 3-phosphate  (CCO-CYTOSOL)
   Genes: PfusFM041S085-1g10538

3. no name ENZRXN66-2437 (CDPDIGLYSYN-RXN)
   CTP + H+ + a 1,2-diacyl-sn-glycerol 3-phosphate → a CDP-diacylglycerol + diphosphate  (CCO-CYTOSOL)
   Genes: PfusFM041S094-1g11017

4. no name ENZRXN-1807 (PHOSPHAGLYPSYN-RXN)
   a CDP-diacylglycerol + sn-glycerol 3-phosphate → 1-(3-sn-phosphatidyl)-sn-glycerol 3-phosphate + CMP + H+  (CCO-CYTOSOL)
   Genes: PfusFM041S002-1g00649

5. no name PGPPHOSPHAB-ENZRXN (PGPPHOSPHA-RXN)
   1-(3-sn-phosphatidyl)-sn-glycerol 3-phosphate + H2O → phosphate + an L-1-phosphatidyl-sn-glycerol  (CCO-CYTOSOL)